Organism: Schizosaccharomyces octosporus yFS286. Proteins placed by automatic annotation (unreviewed entries).

Sub-pathway: (R)-pantoate from 3-methyl-2-oxobutanoate
Step 1 of 2: 3-methyl-2-oxobutanoate hydroxymethyltransferase (EC 2.1.2.11). Genes: SOCG_00480 (S9PZ42)
  (6R)-5,10-methylene-5,6,7,8-tetrahydrofolate + 3-methyl-2-oxobutanoate + H2O = 2-dehydropantoate + (6S)-5,6,7,8-tetrahydrofolate [RHEA:11824]

Sub-pathway: (R)-pantothenate from (R)-pantoate and beta-alanine
Step 1 of 1: pantoate--beta-alanine ligase (AMP-forming) (EC 6.3.2.1). Genes: SOCG_00479 (S9PXL1)
  (R)-pantoate + beta-alanine + ATP = (R)-pantothenate + AMP + diphosphate + H(+) [RHEA:10912]

Pathway: (R)-pantothenate biosynthesis (cofactor biosynthesis) in Schizosaccharomyces octosporus yFS286.
